Purine metabolism - Rhodopirellula baltica
KEGG pathway rba00230
Organism: Rhodopirellula baltica (Prokaryotes > Bacteria > Planctomycetota > Rhodopirellula)
Genes are placed on KEGG's reference pathway by orthology. The organism may not use every step.
Class: Metabolism > Nucleotide metabolism

[De novo purine biosynthesis, PRPP + glutamine => IMP (module M00048, complete in this genome)]
1) 5-Phospho-alpha-D-ribose 1-diphosphate + L-Glutamine => 5-Phosphoribosylamine. 5-Phosphoribosylamine + Diphosphate + L-Glutamate <=> L-Glutamine + 5-Phospho-alpha-D-ribose 1-diphosphate + H2O (R01072, EC 2.4.2.14). Catalysed by amidophosphoribosyltransferase: RB5050.
2) 5-Phosphoribosylamine => 5'-Phosphoribosylglycinamide. ATP + 5-Phosphoribosylamine + Glycine <=> ADP + Orthophosphate + 5'-Phosphoribosylglycinamide (R04144, EC 6.3.4.13). Catalysed by phosphoribosylamine---glycine ligase: purD (RB6616).
3) 5'-Phosphoribosylglycinamide => 5'-Phosphoribosyl-N-formylglycinamide. 10-Formyltetrahydrofolate + 5'-Phosphoribosylglycinamide <=> Tetrahydrofolate + 5'-Phosphoribosyl-N-formylglycinamide (R04325, EC 2.1.2.2). Catalysed by phosphoribosylglycinamide formyltransferase 1: pur3 (RB7260).
4) 5'-Phosphoribosyl-N-formylglycinamide => 2-(Formamido)-N1-(5'-phosphoribosyl)acetamidine. ATP + 5'-Phosphoribosyl-N-formylglycinamide + L-Glutamine + H2O <=> ADP + Orthophosphate + 2-(Formamido)-N1-(5'-phosphoribosyl)acetamidine + L-Glutamate (R04463, EC 6.3.5.3). Catalysed by phosphoribosylformylglycinamidine synthase subunit PurQ / glutaminase: pfaS (RB8613); phosphoribosylformylglycinamidine synthase subunit PurSL: purL (RB5395).
5) 2-(Formamido)-N1-(5'-phosphoribosyl)acetamidine => Aminoimidazole ribotide. ATP + 2-(Formamido)-N1-(5'-phosphoribosyl)acetamidine <=> ADP + Orthophosphate + Aminoimidazole ribotide (R04208, EC 6.3.3.1). Catalysed by phosphoribosylformylglycinamidine cyclo-ligase: purM (RB12745).
6) Aminoimidazole ribotide => 5-Carboxyamino-1-(5-phospho-D-ribosyl)imidazole. ATP + Aminoimidazole ribotide + HCO3- <=> ADP + Orthophosphate + 5-Carboxyamino-1-(5-phospho-D-ribosyl)imidazole (R07404, EC 6.3.4.18). Catalysed by 5-(carboxyamino)imidazole ribonucleotide synthase: purK (RB6133).
7) 5-Carboxyamino-1-(5-phospho-D-ribosyl)imidazole <=> 1-(5-Phospho-D-ribosyl)-5-amino-4-imidazolecarboxylate (R07405, EC 5.4.99.18). Catalysed by 5-(carboxyamino)imidazole ribonucleotide mutase: purE (RB6135).
8) 1-(5-Phospho-D-ribosyl)-5-amino-4-imidazolecarboxylate <=> 1-(5'-Phosphoribosyl)-5-amino-4-(N-succinocarboxamide)-imidazole. ATP + 1-(5-Phospho-D-ribosyl)-5-amino-4-imidazolecarboxylate + L-Aspartate <=> ADP + Orthophosphate + 1-(5'-Phosphoribosyl)-5-amino-4-(N-succinocarboxamide)-imidazole (R04591, EC 6.3.2.6). Catalysed by phosphoribosylaminoimidazole-succinocarboxamide synthase: RB12194.
9) 1-(5'-Phosphoribosyl)-5-amino-4-(N-succinocarboxamide)-imidazole <=> 1-(5'-Phosphoribosyl)-5-amino-4-imidazolecarboxamide. 1-(5'-Phosphoribosyl)-5-amino-4-(N-succinocarboxamide)-imidazole <=> Fumarate + 1-(5'-Phosphoribosyl)-5-amino-4-imidazolecarboxamide (R04559, EC 4.3.2.2). Catalysed by adenylosuccinate lyase: purB (RB8343).
10) 1-(5'-Phosphoribosyl)-5-amino-4-imidazolecarboxamide => 1-(5'-Phosphoribosyl)-5-formamido-4-imidazolecarboxamide. 10-Formyltetrahydrofolate + 1-(5'-Phosphoribosyl)-5-amino-4-imidazolecarboxamide <=> Tetrahydrofolate + 1-(5'-Phosphoribosyl)-5-formamido-4-imidazolecarboxamide (R04560, EC 2.1.2.3). Catalysed by phosphoribosylaminoimidazolecarboxamide formyltransferase / IMP cyclohydrolase: purH (RB10113).
11) 1-(5'-Phosphoribosyl)-5-formamido-4-imidazolecarboxamide <=> IMP. IMP + H2O <=> 1-(5'-Phosphoribosyl)-5-formamido-4-imidazolecarboxamide (R01127, EC 3.5.4.10). Catalysed by phosphoribosylaminoimidazolecarboxamide formyltransferase / IMP cyclohydrolase: purH.

[Guanine ribonucleotide biosynthesis, IMP => GDP,GTP (module M00050, complete in this genome)]
1) IMP => Xanthosine 5'-phosphate. IMP + NAD+ + H2O <=> Xanthosine 5'-phosphate + NADH + H+ (R01130, EC 1.1.1.205). Catalysed by IMP dehydrogenase: guaB (RB11822).
2) Xanthosine 5'-phosphate => GMP. ATP + Xanthosine 5'-phosphate + Ammonia <=> AMP + Diphosphate + GMP (R01230, EC 6.3.5.2). Catalysed by GMP synthase (glutamine-hydrolysing): guaA (RB8374). Alternatively: ATP + Xanthosine 5'-phosphate + L-Glutamine + H2O <=> AMP + Diphosphate + GMP + L-Glutamate (R01231, EC 6.3.5.2). Catalysed by GMP synthase (glutamine-hydrolysing): guaA.
3) GMP <=> GDP. ATP + GMP <=> ADP + GDP (R00332, EC 2.7.4.8). Catalysed by guanylate kinase: gmk (RB7090).
4) GDP <=> GTP. ATP + GDP <=> ADP + GTP (R00330, EC 2.7.4.6). Catalysed by nucleoside-diphosphate kinase: ndk (RB11832).

[Adenine ribonucleotide biosynthesis, IMP => ADP,ATP (module M00049, complete in this genome)]
1) IMP => N6-(1,2-Dicarboxyethyl)-AMP. GTP + IMP + L-Aspartate <=> GDP + Orthophosphate + N6-(1,2-Dicarboxyethyl)-AMP (R01135, EC 6.3.4.4). Catalysed by adenylosuccinate synthase: purA (RB12924).
2) N6-(1,2-Dicarboxyethyl)-AMP => AMP. N6-(1,2-Dicarboxyethyl)-AMP <=> Fumarate + AMP (R01083, EC 4.3.2.2). Catalysed by adenylosuccinate lyase: purB.
3) AMP <=> ADP. ATP + AMP <=> 2 ADP (R00127, EC 2.7.4.3). Catalysed by adenylate kinase: adk (RB7867).
4) ADP <=> ATP. ATP + NDP <=> ADP + Nucleoside triphosphate (R00331, EC 2.7.4.6). Catalysed by nucleoside-diphosphate kinase: ndk.

[Deoxyribonucleotide biosynthesis, ADP/GDP/CDP/UDP => dATP/dGTP/dCTP/dUTP (module M00053, partly present)]
1) ADP => dADP. dADP + Thioredoxin disulfide + H2O <=> Thioredoxin + ADP (R02017, EC 1.17.4.1). Catalysed by ribonucleoside-diphosphate reductase alpha chain: nrdA (RB12762).
2) dADP <=> dATP. ATP + dADP <=> ADP + dATP (R01137, EC 2.7.4.6). Catalysed by nucleoside-diphosphate kinase: ndk.
3) New starting compound: GDP => dGDP. dGDP + Thioredoxin disulfide + H2O <=> GDP + Thioredoxin (R02019, EC 1.17.4.1). Catalysed by ribonucleoside-diphosphate reductase alpha chain: nrdA.
4) dGDP <=> dGTP. ATP + dGDP <=> ADP + dGTP (R01857, EC 2.7.4.6). Catalysed by nucleoside-diphosphate kinase: ndk.
5) New starting compound: CDP => dCDP. dCDP + Thioredoxin disulfide + H2O <=> Thioredoxin + CDP (R02024, EC 1.17.4.1). Catalysed by ribonucleoside-diphosphate reductase alpha chain: nrdA.
6) dCDP => dCTP. ATP + dCDP <=> ADP + dCTP (R02326, EC 2.7.4.6). Catalysed by nucleoside-diphosphate kinase: ndk.
7) New starting compound: UDP => dUDP. dUDP + Thioredoxin disulfide + H2O <=> Thioredoxin + UDP (R02018, EC 1.17.4.1). Catalysed by ribonucleoside-diphosphate reductase alpha chain: nrdA.
8) dUDP => dUTP. ATP + dUDP <=> ADP + dUTP (R02331, EC 2.7.4.6). Catalysed by nucleoside-diphosphate kinase: ndk.

[Guanine ribonucleotide degradation, GMP => Urate (module M00959, partly present)]
1) GMP => Guanosine. GMP + H2O <=> Guanosine + Orthophosphate (R01227, EC 3.1.3.5). Catalysed by 5'-nucleotidase: nagD (RB9200); 5'/3'-nucleotidase: surE (RB9952), surE (RB10258).
2) Guanosine <=> Guanine. Guanosine + Orthophosphate <=> Guanine + alpha-D-Ribose 1-phosphate (R02147, EC 2.4.2.1). Catalysed by purine-nucleoside phosphorylase: punA (RB6588), pnp (RB5437); purine/pyrimidine-nucleoside phosphorylase: RB4629.
3) Guanine => Xanthine. Reaction R01676. No gene is listed for this step.
4) Xanthine => Urate. Reaction R02103 or R02107. No gene is listed for this step.

[Further reactions]
- IMP => Inosine. IMP + H2O <=> Inosine + Orthophosphate (R01126, EC 3.1.3.5). Catalysed by 5'-nucleotidase: nagD; 5'/3'-nucleotidase: surE.
- AMP => Adenosine. AMP + H2O <=> Adenosine + Orthophosphate (R00183, EC 3.1.3.5). Catalysed by 5'-nucleotidase: nagD; 5'/3'-nucleotidase: surE.
- Inosine <=> Hypoxanthine. Inosine + Orthophosphate <=> Hypoxanthine + alpha-D-Ribose 1-phosphate (R01863, EC 2.4.2.1). Catalysed by purine-nucleoside phosphorylase: punA, pnp; purine/pyrimidine-nucleoside phosphorylase: RB4629.
- D-Ribose 5-phosphate => 5-Phospho-alpha-D-ribose 1-diphosphate. ATP + D-Ribose 5-phosphate <=> AMP + 5-Phospho-alpha-D-ribose 1-diphosphate (R01049, EC 2.7.6.1). Catalysed by ribose-phosphate pyrophosphokinase: prsA (RB6844).
- 1-(5'-Phosphoribosyl)-5-amino-4-imidazolecarboxamide <=> 5-Amino-4-imidazolecarboxyamide. 1-(5'-Phosphoribosyl)-5-amino-4-imidazolecarboxamide + Diphosphate <=> 5-Amino-4-imidazolecarboxyamide + 5-Phospho-alpha-D-ribose 1-diphosphate (R04378, EC 2.4.2.7). Catalysed by adenine phosphoribosyltransferase: apt (RB5847).
- Hypoxanthine => IMP. IMP + Diphosphate <=> Hypoxanthine + 5-Phospho-alpha-D-ribose 1-diphosphate (R01132, EC 2.4.2.8). Catalysed by hypoxanthine phosphoribosyltransferase: hpt (RB6524).
- Adenine <=> Deoxyadenosine. Deoxyadenosine + Orthophosphate <=> Adenine + 2-Deoxy-D-ribose 1-phosphate (R02557, EC 2.4.2.1). Catalysed by purine-nucleoside phosphorylase: punA, pnp.
- dAMP <=> dADP. ATP + dAMP <=> ADP + dADP (R01547, EC 2.7.4.3). Catalysed by adenylate kinase: adk.
- dAMP <=> Deoxyadenosine. dAMP + H2O <=> Deoxyadenosine + Orthophosphate (R02088, EC 3.1.3.5). Catalysed by 5'-nucleotidase: nagD; 5'/3'-nucleotidase: surE.
- Deoxyinosine <=> Hypoxanthine. Deoxyinosine + Orthophosphate <=> Hypoxanthine + 2-Deoxy-D-ribose 1-phosphate (R02748, EC 2.4.2.1). Catalysed by purine-nucleoside phosphorylase: punA, pnp.
- AMP <=> Adenine. AMP + Diphosphate <=> Adenine + 5-Phospho-alpha-D-ribose 1-diphosphate (R00190, EC 2.4.2.7). Catalysed by adenine phosphoribosyltransferase: apt.
- Adenosine <=> Adenine. Adenosine + Orthophosphate <=> Adenine + alpha-D-Ribose 1-phosphate (R01561, EC 2.4.2.1). Catalysed by purine-nucleoside phosphorylase: punA, pnp; purine/pyrimidine-nucleoside phosphorylase: RB4629.
- Xanthine => Xanthosine 5'-phosphate. Xanthosine 5'-phosphate + Diphosphate <=> Xanthine + 5-Phospho-alpha-D-ribose 1-diphosphate (R02142, EC 2.4.2.8). Catalysed by hypoxanthine phosphoribosyltransferase: hpt.
- Xanthosine 5'-phosphate => Xanthosine. Xanthosine 5'-phosphate + H2O <=> Xanthosine + Orthophosphate (R02719, EC 3.1.3.5). Catalysed by 5'-nucleotidase: nagD; 5'/3'-nucleotidase: surE.
- Xanthosine <=> Xanthine. Xanthosine + Orthophosphate <=> Xanthine + alpha-D-Ribose 1-phosphate (R02297, EC 2.4.2.1). Catalysed by purine-nucleoside phosphorylase: punA, pnp; purine/pyrimidine-nucleoside phosphorylase: RB4629.
- P1,P4-Bis(5'-adenosyl)tetraphosphate => ATP. P1,P4-Bis(5'-adenosyl)tetraphosphate + H2O <=> ATP + AMP (R00184, EC 3.6.1.17). Catalysed by bis(5'-nucleosidyl)-tetraphosphatase: RB2978.
- ATP => 3',5'-Cyclic AMP. ATP <=> 3',5'-Cyclic AMP + Diphosphate (R00089, EC 4.6.1.1). Catalysed by adenylate cyclase: cyaA (RB7781), cya (RB5744), cyaA (RB6945); adenylate cyclase, class 2: RB6328.
- 3',5'-Cyclic AMP => AMP. 3',5'-Cyclic AMP + H2O <=> AMP (R00191, EC 3.1.4.53). Catalysed by 3',5'-cyclic-AMP phosphodiesterase: RB5445.
- Guanine => GMP. GMP + Diphosphate <=> Guanine + 5-Phospho-alpha-D-ribose 1-diphosphate (R01229, EC 2.4.2.8). Catalysed by hypoxanthine phosphoribosyltransferase: hpt.
- dGTP => dGMP. dGTP + H2O <=> dGMP + Diphosphate (R01855, EC 3.6.1.-). Catalysed by XTP/dITP diphosphohydrolase: RB5134.
- dGMP <=> Deoxyguanosine. dGMP + H2O <=> Deoxyguanosine + Orthophosphate (R01968, EC 3.1.3.5). Catalysed by 5'-nucleotidase: nagD; 5'/3'-nucleotidase: surE.
- dGMP <=> dGDP. ATP + dGMP <=> ADP + dGDP (R02090, EC 2.7.4.8). Catalysed by guanylate kinase: gmk.
- N6-Succino-2-amino-2'-deoxyadenylate => dZMP. N6-Succino-2-amino-2'-deoxyadenylate <=> dZMP + Fumarate (R12851, EC 4.3.2.2). Catalysed by adenylosuccinate lyase: purB.
- dZMP => dZDP. dZMP + ATP <=> dZDP + ADP (R12852, EC 2.7.4.8). Catalysed by guanylate kinase: gmk.
- dZDP => dZTP. dZDP + ATP <=> dZTP + ADP (R12853, EC 2.7.4.6). Catalysed by nucleoside-diphosphate kinase: ndk.
- Deoxyguanosine <=> Guanine. Deoxyguanosine + Orthophosphate <=> Guanine + 2-Deoxy-D-ribose 1-phosphate (R01969, EC 2.4.2.1). Catalysed by purine-nucleoside phosphorylase: punA, pnp.
- dGTP => Deoxyguanosine. dGTP + H2O <=> Deoxyguanosine + Triphosphate (R01856, EC 3.1.5.1). Catalysed by dGTPase: dgt (RB284).
- Guanosine 3'-diphosphate 5'-triphosphate <=> Guanosine 3',5'-bis(diphosphate). Guanosine 3'-diphosphate 5'-triphosphate + H2O <=> Guanosine 3',5'-bis(diphosphate) + Orthophosphate (R03409, EC 3.6.1.11, 3.6.1.40). Catalysed by exopolyphosphatase / guanosine-5'-triphosphate,3'-diphosphate pyrophosphatase: RB12081.
- GTP => 3',5'-Cyclic GMP. GTP <=> 3',5'-Cyclic GMP + Diphosphate (R00434, EC 4.6.1.1). Catalysed by adenylate cyclase: cyaA, cya; adenylate cyclase, class 2: RB6328.
- GTP => P1,P4-Bis(5'-guanosyl) tetraphosphate. P1,P4-Bis(5'-guanosyl) tetraphosphate + H2O <=> GTP + GMP (R01232, EC 3.6.1.17). Catalysed by bis(5'-nucleosidyl)-tetraphosphatase: RB2978.
- IDP <=> ITP. ATP + IDP <=> ADP + ITP (R00722, EC 2.7.4.6). Catalysed by nucleoside-diphosphate kinase: ndk.
- ITP => IMP. ITP + H2O <=> IMP + Diphosphate (R00720, EC 3.6.1.66). Catalysed by XTP/dITP diphosphohydrolase: RB5134.
- ADP-ribose => D-Ribose 5-phosphate. ADP-ribose + H2O <=> AMP + D-Ribose 5-phosphate (R01054, EC 3.6.1.13, 3.6.1.-). Catalysed by ADP-ribose diphosphatase: RB6302.
- alpha-D-Ribose 1-phosphate <=> D-Ribose 5-phosphate (R01057, EC 5.4.2.2). Catalysed by phosphoglucomutase: pmm (RB6061).
- P1,P4-Bis(5'-xanthosyl) tetraphosphate => XTP. P1,P4-Bis(5'-xanthosyl) tetraphosphate + H2O <=> XTP + Xanthosine 5'-phosphate (R02805, EC 3.6.1.17). Catalysed by bis(5'-nucleosidyl)-tetraphosphatase: RB2978.
- XTP => Xanthosine 5'-phosphate. XTP + H2O <=> Xanthosine 5'-phosphate + Diphosphate (R02720, EC 3.6.1.66). Catalysed by XTP/dITP diphosphohydrolase: RB5134.
- dIDP <=> dITP. ATP + dIDP <=> ADP + dITP (R03530, EC 2.7.4.6). Catalysed by nucleoside-diphosphate kinase: ndk.
- dITP => 2'-Deoxyinosine 5'-phosphate. dITP + H2O <=> 2'-Deoxyinosine 5'-phosphate + Diphosphate (R03531, EC 3.6.1.66). Catalysed by XTP/dITP diphosphohydrolase: RB5134.
- 2',3'-Cyclic AMP => 3'-AMP. 2',3'-Cyclic AMP + H2O <=> 3'-AMP (R03537, EC 3.1.4.16). Catalysed by 2',3'-cyclic-nucleotide 2'-phosphodiesterase: RB2022.
- 3'-AMP => Adenosine. 3'-AMP + H2O <=> Adenosine + Orthophosphate (R01562, EC 3.1.3.6). Catalysed by 5'/3'-nucleotidase: surE.
- 2',3'-Cyclic GMP => Guanosine 3'-phosphate. 2',3'-Cyclic GMP + H2O <=> Guanosine 3'-phosphate (R05135, EC 3.1.4.16). Catalysed by 2',3'-cyclic-nucleotide 2'-phosphodiesterase: RB2022.
- Guanosine 3'-phosphate => Guanosine. Guanosine 3'-phosphate + H2O <=> Guanosine + Orthophosphate (R02148, EC 3.1.3.6). Catalysed by 5'/3'-nucleotidase: surE.
- Sulfate => Adenylyl sulfate. ATP + Sulfate <=> Diphosphate + Adenylyl sulfate (R00529, EC 2.7.7.4). Catalysed by bifunctional enzyme CysN/CysC: cysN (RB7941); sulfate adenylyltransferase subunit 2: cysD (RB7943).
- Adenylyl sulfate => 3'-Phosphoadenylyl sulfate. ATP + Adenylyl sulfate <=> ADP + 3'-Phosphoadenylyl sulfate (R00509, EC 2.7.1.25). Catalysed by adenylylsulfate kinase: cysC (RB6049); bifunctional enzyme CysN/CysC: cysN.

[Modules complete in this genome]
- De novo purine biosynthesis, PRPP + glutamine => IMP (M00048)
- Adenine ribonucleotide biosynthesis, IMP => ADP,ATP (M00049)
- Guanine ribonucleotide biosynthesis, IMP => GDP,GTP (M00050)
- PRPP biosynthesis, ribose-5P => PRPP (M00005)
